Fructan biosynthesis

Organism: Selaginella moellendorffii
Source: Plant Reactome R-SMO-1119360; GO: fructan biosynthetic process (GO:0010146)

Inferred computationally, by protein orthology, from the curated rice pathway; names of forms and residue numbers follow that pathway's proteins.

Parent pathway: Carbohydrate metabolism

Steps:

(1) sucrose+sucrose->1-kestotriose+beta-D-glucose
Inputs: 2 Suc
Outputs: 1-kestotriose + beta-D-glucose
Compartment: cytosol
Enzyme or catalyst: Homologues of glycosyl hydrolases (LOC_OS02G01590.1), sucrose 1F-fructosyltransferase activity (EC 2.4.1.99)
Where:
  Suc = sucrose
  1-kestotriose = 1-kestose
  beta-D-glucose = D-glucopyranose
  Homologues of glycosyl hydrolases (LOC_OS02G01590.1) = any of LOC9639505, LOC9636304, LOC9636305, LOC9639506

Members (4): LOC9636304, LOC9636305, LOC9639505, LOC9639506